# Vesicle trafficking > post-Golgi trafficking > vesicle tethering > TRAPP-II complex-specific components > component TRAPPC2L

Organism: Medicago truncatula
Source: MapMan bin assignment (PLAZA 5.0)

Genes assigned to this bin (1):
- Medtr7g081040

Identifier: 22.3.4.6.3
Parent bin: Vesicle trafficking > post-Golgi trafficking > vesicle tethering > TRAPP-II complex-specific components
